RNA polymerase in Chitinibacter bivalviorum 2T18

Genome GCF_013403565.1 (Betaproteobacteria); 8 of 16 orthologous groups present.

- RpoA, DNA-directed RNA polymerase, alpha subunit/40 kD subunit (COG0202): HQ393_RS10815 (WP_179355196.1, 327 aa)
- RpoB, DNA-directed RNA polymerase, beta subunit/140 kD subunit (COG0085): HQ393_RS10975 (WP_179358482.1, 1390 aa)
- RpoC, DNA-directed RNA polymerase, beta' subunit/160 kD subunit (COG0086): HQ393_RS10970 (WP_179355220.1, 1407 aa)
- RpoD, DNA-directed RNA polymerase, sigma subunit (sigma70/sigma32) (COG0568): HQ393_RS04475 (WP_179357649.1, 323 aa), HQ393_RS07940 (WP_179358263.1, 643 aa), HQ393_RS14905 (WP_179356053.1, 285 aa)
- RpoE, DNA-directed RNA polymerase specialized sigma subunit, sigma24 family (COG1595): HQ393_RS06655 (WP_179358048.1, 207 aa), HQ393_RS13920 (WP_179355746.1, 187 aa), HQ393_RS16605 (WP_179356750.1, 186 aa)
- RpoN, DNA-directed RNA polymerase specialized sigma subunit, sigma54 homolog (COG1508): HQ393_RS01585 (WP_179357123.1, 462 aa)
- RpoZ, DNA-directed RNA polymerase, subunit K/omega (COG1758): HQ393_RS00515 (WP_179356931.1, 69 aa)
- FliA, DNA-directed RNA polymerase specialized sigma subunit (COG1191): HQ393_RS00165 (WP_179356866.1, 246 aa)
Not found in this genome: RpoE (COG3343), RpoEps (COG5503), RpoF (COG1460), RPB5 (COG2012), RPB7 (COG1095), RPB9 (COG1594), RPB11 (COG1761), RPC10 (COG1996)
